Tryptophan metabolism in Coprococcus comes ERR1204042
Subsystem of AGORA2 Coprococcus comes ERR1204042, a genome-scale metabolic model of Coprococcus comes ERR1204042, version 2.01. It holds 8 reactions and 3 genes.

1. Acetyl Coenzyme A C-Acetyltransferase (ACACT1r), EC 2.3.1.9
   2 Acetyl-CoA <-> Acetoacetyl-CoA + Coenzyme A  (cytosol)
   Genes: (ERR1204042.contigs.RAST.CDS.1959 or ERR1204042.contigs.RAST.CDS.1962) or (ERR1204042.contigs.RAST.CDS.1962 or ERR1204042.contigs.RAST.CDS.1959)

2. anthranilate synthase (ANS), EC 4.1.3.27
   chorismate + L-glutamine -> anthranilate + L-glutamate + proton + Pyruvate  (cytosol)

3. anthranilate phosphoribosyltransferase (ANPRT), EC 2.4.2.18
   anthranilate + 5-Phospho-alpha-D-ribose 1-diphosphate -> Diphosphate + N-(5-Phospho-D-ribosyl)anthranilate  (cytosol)

4. phosphoribosylanthranilate isomerase (PRAI), EC 5.3.1.24
   N-(5-Phospho-D-ribosyl)anthranilate <-> 1-(2-Carboxyphenylamino)-1-deoxy-D-ribulose 5-phosphate  (cytosol)

5. indole-3-glycerol-phosphate synthase (IGPS), EC 4.1.1.48
   1-(2-Carboxyphenylamino)-1-deoxy-D-ribulose 5-phosphate + proton -> C-(3-Indolyl)-glycerol 3-phosphate + Carbon dioxide + Water  (cytosol)

6. tryptophan synthase (indoleglycerol phosphate) (TRPS1), EC 4.2.1.20
   C-(3-Indolyl)-glycerol 3-phosphate + L-serine -> Glyceraldehyde 3-phosphate + Water + L-tryptophan  (cytosol)
   Genes: unknown gene and ERR1204042.contigs.RAST.CDS.512

7. (1S,2R)-1-C-(indol-3-yl)glycerol 3-phosphate (TRPS3r), EC 4.2.1.20
   C-(3-Indolyl)-glycerol 3-phosphate <-> Glyceraldehyde 3-phosphate + Indole  (cytosol)
   Genes: ERR1204042.contigs.RAST.CDS.512 and unknown gene

8. tryptophan synthase (indole) (TRPS2), EC 4.2.1.122, 4.2.1.20
   Indole + L-serine -> Water + L-tryptophan  (cytosol)
   Genes: ERR1204042.contigs.RAST.CDS.512 and unknown gene

Genes: ERR1204042.contigs.RAST.CDS.1959, ERR1204042.contigs.RAST.CDS.1962, ERR1204042.contigs.RAST.CDS.512